Organism: Lotus japonicus
Source: MapMan bin assignment (PLAZA 5.0)

Genes assigned to this bin (3):
- Lj6g0020802
- Lj6g0021611
- Lj4g0025587

MapMan bin: Lipid metabolism > fatty acid biosynthesis > endoplasmic reticulum-localized fatty acid elongase (FAE) system > fatty acid elongation complex > 3-ketoacyl-CoA reductase (KCR)
Identifier: 5.1.6.1.1
Parent bin: Lipid metabolism > fatty acid biosynthesis > endoplasmic reticulum-localized fatty acid elongase (FAE) system > fatty acid elongation complex
